Purine synthesis in Selenomonas sputigena ATCC 35185
Subsystem of AGORA2 Selenomonas sputigena ATCC 35185, a genome-scale metabolic model of Selenomonas sputigena ATCC 35185, version 2.01. It holds 11 reactions and 10 genes.

1. adenylsuccinate lyase, EC 4.3.2.2
   N6-(1,2-Dicarboxyethyl)-AMP ⇌ AMP + Fumarate  (cytosol)
   Genes: SELSPUOL_RS05595

2. adenylosuccinate lyase, EC 4.3.2.2
   (S)-2-[5-Amino-1-(5-phospho-D-ribosyl)imidazole-4-carboxamido]succinate ⇌ 5-Amino-1-(5-Phospho-D-ribosyl)imidazole-4-carboxamide + Fumarate  (cytosol)
   Genes: SELSPUOL_RS05595

3. Phosphoribosylaminoimidazolecarboxamide Formyltransferase, EC 2.1.2.3
   10-Formyltetrahydrofolate + 5-Amino-1-(5-Phospho-D-ribosyl)imidazole-4-carboxamide ⇌ 5-Formamido-1-(5-phospho-D-ribosyl)imidazole-4-carboxamide + 5,6,7,8-Tetrahydrofolate  (cytosol)
   Genes: (SELSPUOL_RS00820 or SELSPUOL_RS05800) and (SELSPUOL_RS00820 or SELSPUOL_RS05800)

4. IMP Cyclohydrolase, EC 2.1.2.3, 3.5.4.10
   H2O + IMP ⇌ 5-Formamido-1-(5-phospho-D-ribosyl)imidazole-4-carboxamide  (cytosol)
   Genes: (SELSPUOL_RS05800 or SELSPUOL_RS00820) and (SELSPUOL_RS05800 or SELSPUOL_RS00820)

5. Glutamine Phosphoribosyldiphosphate Amidotransferase, EC 2.4.2.14
   L-glutamine + H2O + 5-Phospho-alpha-D-ribose 1-diphosphate → L-glutamate + Diphosphate + 5-Phospho-beta-D-ribosylamine  (cytosol)
   Genes: SELSPUOL_RS09370

6. phosphoribosylglycinamide synthetase, EC 6.3.4.13
   ATP + Glycine + 5-Phospho-beta-D-ribosylamine → ADP + N1-(5-Phospho-D-ribosyl)glycinamide + H+ + phosphate  (cytosol)
   Genes: SELSPUOL_RS00805

7. phosphoribosylglycinamide formyltransferase, irreversible, EC 2.1.2.2
   10-Formyltetrahydrofolate + N1-(5-Phospho-D-ribosyl)glycinamide → N2-Formyl-N1-(5-phospho-D-ribosyl)glycinamide + H+ + 5,6,7,8-Tetrahydrofolate  (cytosol)
   Genes: SELSPUOL_RS00825

8. Phosphoribosylformylglycinamidine Synthase, EC 6.3.5.3
   ATP + N2-Formyl-N1-(5-phospho-D-ribosyl)glycinamide + L-glutamine + H2O → ADP + 2-(Formamido)-N1-(5-phospho-D-ribosyl)acetamidine + L-glutamate + H+ + phosphate  (cytosol)
   Genes: unknown gene and SELSPUOL_RS02575 and SELSPUOL_RS02575

9. phosphoribosylaminoimidazole synthase, EC 6.3.3.1
   ATP + 2-(Formamido)-N1-(5-phospho-D-ribosyl)acetamidine → ADP + 5-amino-1-(5-phospho-D-ribosyl)imidazole + 2 H+ + phosphate  (cytosol)
   Genes: SELSPUOL_RS00830

10. Phosphoribosylaminoimidazole carboxylase, EC 4.1.1.21
   5-amino-1-(5-phospho-D-ribosyl)imidazole + ATP + Bicarbonate → 5-amino-1-(5-phospho-D-ribosyl)imidazole-4-carboxylate + ADP + H+ + phosphate  (cytosol)
   Genes: unknown gene and SELSPUOL_RS00840

11. phosphoribosylaminoimidazolesuccinocarboxamide synthase, EC 6.3.2.6
   5-amino-1-(5-phospho-D-ribosyl)imidazole-4-carboxylate + L-aspartate + ATP → (S)-2-[5-Amino-1-(5-phospho-D-ribosyl)imidazole-4-carboxamido]succinate + ADP + H+ + phosphate  (cytosol)
   Genes: SELSPUOL_RS00835

Genes: SELSPUOL_RS05595, SELSPUOL_RS00820, SELSPUOL_RS05800, SELSPUOL_RS00840, SELSPUOL_RS00825, SELSPUOL_RS09370, SELSPUOL_RS00805, SELSPUOL_RS00830, SELSPUOL_RS00835, SELSPUOL_RS02575